Kalax.0161s0040 targets
Kalanchoe marnieriana, PlantRegMap

Method: promoter scan with the factor's binding motif, no further support

Genes with the motif in their promoter (664):
Kalax.0001s0030, Kalax.0001s0129, Kalax.0001s0177, Kalax.0001s0215, Kalax.0001s0275, Kalax.0002s0011, Kalax.0002s0025, Kalax.0002s0030, Kalax.0002s0084, Kalax.0002s0102, Kalax.0002s0139, Kalax.0002s0148, Kalax.0003s0006, Kalax.0003s0007, Kalax.0004s0081, Kalax.0004s0167, Kalax.0004s0258, Kalax.0004s0312, Kalax.0005s0150, Kalax.0005s0189, Kalax.0005s0234, Kalax.0006s0164, Kalax.0007s0206, Kalax.0008s0028, Kalax.0008s0172,
Kalax.0008s0224, Kalax.0009s0192, Kalax.0009s0202, Kalax.0010s0037, Kalax.0010s0170, Kalax.0010s0171, Kalax.0010s0234, Kalax.0010s0252, Kalax.0011s0054, Kalax.0011s0060, Kalax.0011s0062, Kalax.0011s0066, Kalax.0012s0036, Kalax.0012s0037, Kalax.0012s0117, Kalax.0012s0142, Kalax.0012s0247, Kalax.0013s0094, Kalax.0013s0097, Kalax.0013s0103, Kalax.0013s0107, Kalax.0014s0081, Kalax.0014s0172, Kalax.0015s0106, Kalax.0015s0127,
Kalax.0016s0029, Kalax.0016s0038, Kalax.0016s0157, Kalax.0017s0047, Kalax.0017s0176, Kalax.0017s0223, Kalax.0018s0141, Kalax.0019s0007, Kalax.0019s0016, Kalax.0020s0116, Kalax.0020s0144, Kalax.0020s0184, Kalax.0021s0105, Kalax.0022s0088, Kalax.0022s0147, Kalax.0022s0163, Kalax.0022s0197, Kalax.0023s0057, Kalax.0023s0116, Kalax.0024s0112, Kalax.0025s0034, Kalax.0025s0035, Kalax.0026s0016, Kalax.0026s0026, Kalax.0026s0072,
Kalax.0026s0075, Kalax.0026s0078, Kalax.0027s0032, Kalax.0027s0103, Kalax.0027s0117, Kalax.0028s0113, Kalax.0028s0186, Kalax.0029s0026, Kalax.0029s0044, Kalax.0030s0033, Kalax.0030s0035, Kalax.0030s0141, Kalax.0031s0103, Kalax.0032s0007, Kalax.0032s0111, Kalax.0034s0010, Kalax.0034s0021, Kalax.0034s0022, Kalax.0034s0081, Kalax.0034s0168, Kalax.0034s0195, Kalax.0035s0048, Kalax.0035s0114, Kalax.0035s0134, Kalax.0037s0043,
Kalax.0038s0022, Kalax.0038s0094, Kalax.0038s0123, Kalax.0038s0138, Kalax.0038s0175, Kalax.0039s0067, Kalax.0039s0073, Kalax.0039s0089, Kalax.0040s0055, Kalax.0040s0098, Kalax.0040s0113, Kalax.0041s0028, Kalax.0041s0032, Kalax.0041s0100, Kalax.0043s0087, Kalax.0045s0107, Kalax.0045s0116, Kalax.0046s0020, Kalax.0046s0041, Kalax.0048s0075, Kalax.0049s0081, Kalax.0049s0082, Kalax.0049s0088, Kalax.0049s0089, Kalax.0049s0138,
Kalax.0049s0139, Kalax.0051s0048, Kalax.0051s0082, Kalax.0052s0048, Kalax.0052s0065, Kalax.0052s0066, Kalax.0052s0078, Kalax.0056s0084, Kalax.0057s0113, Kalax.0057s0119, Kalax.0057s0123, Kalax.0058s0035, Kalax.0058s0053, Kalax.0058s0054, Kalax.0058s0115, Kalax.0059s0005, Kalax.0059s0030, Kalax.0059s0031, Kalax.0059s0045, Kalax.0059s0082, Kalax.0060s0051, Kalax.0060s0069, Kalax.0060s0070, Kalax.0060s0110, Kalax.0060s0129,
Kalax.0061s0014, Kalax.0061s0041, Kalax.0064s0024, Kalax.0064s0104, Kalax.0065s0027, Kalax.0065s0037, Kalax.0065s0072, Kalax.0066s0001, Kalax.0066s0085, Kalax.0066s0095, Kalax.0067s0044, Kalax.0067s0055, Kalax.0067s0119, Kalax.0068s0032, Kalax.0068s0034, Kalax.0068s0101, Kalax.0068s0111, Kalax.0069s0012, Kalax.0069s0057, Kalax.0070s0032, Kalax.0070s0043, Kalax.0071s0063, Kalax.0072s0030, Kalax.0072s0045, Kalax.0072s0074,
Kalax.0072s0090, Kalax.0074s0028, Kalax.0075s0004, Kalax.0075s0008, Kalax.0079s0075, Kalax.0081s0099, Kalax.0082s0035, Kalax.0082s0036, Kalax.0082s0045, Kalax.0082s0081, Kalax.0083s0030, Kalax.0084s0089, Kalax.0089s0074, Kalax.0090s0053, Kalax.0090s0079, Kalax.0091s0030, Kalax.0092s0022, Kalax.0092s0029, Kalax.0092s0030, Kalax.0094s0038, Kalax.0094s0040, Kalax.0097s0022, Kalax.0097s0032, Kalax.0097s0033, Kalax.0097s0088,
Kalax.0098s0040, Kalax.0100s0059, Kalax.0100s0077, Kalax.0100s0096, Kalax.0102s0061, Kalax.0102s0094, Kalax.0103s0027, Kalax.0103s0035, Kalax.0104s0014, Kalax.0104s0019, Kalax.0106s0021, Kalax.0108s0009, Kalax.0108s0017, Kalax.0108s0071, Kalax.0109s0036, Kalax.0109s0041, Kalax.0110s0004, Kalax.0110s0033, Kalax.0110s0049, Kalax.0110s0060, Kalax.0110s0079, Kalax.0111s0050, Kalax.0112s0032, Kalax.0114s0114, Kalax.0114s0121,
Kalax.0115s0063, Kalax.0115s0076, Kalax.0115s0089, Kalax.0115s0090, Kalax.0115s0091, Kalax.0119s0016, Kalax.0119s0022, Kalax.0120s0064, Kalax.0122s0002, Kalax.0124s0040, Kalax.0124s0041, Kalax.0126s0069, Kalax.0127s0026, Kalax.0129s0052, Kalax.0130s0024, Kalax.0130s0078, Kalax.0131s0039, Kalax.0131s0072, Kalax.0132s0011, Kalax.0132s0030, Kalax.0132s0067, Kalax.0135s0068, Kalax.0136s0103, Kalax.0137s0079, Kalax.0138s0026,
Kalax.0140s0043, Kalax.0140s0073, Kalax.0142s0017, Kalax.0142s0028, Kalax.0144s0032, Kalax.0145s0019, Kalax.0145s0031, Kalax.0146s0059, Kalax.0147s0026, Kalax.0148s0047, Kalax.0152s0074, Kalax.0152s0094, Kalax.0154s0004, Kalax.0154s0050, Kalax.0155s0029, Kalax.0155s0048, Kalax.0157s0026, Kalax.0159s0058, Kalax.0160s0049, Kalax.0162s0089, Kalax.0164s0012, Kalax.0164s0053, Kalax.0164s0060, Kalax.0164s0084, Kalax.0166s0002,
Kalax.0166s0005, Kalax.0168s0030, Kalax.0170s0034, Kalax.0172s0068, Kalax.0173s0009, Kalax.0174s0001, Kalax.0177s0023, Kalax.0178s0015, Kalax.0178s0080, Kalax.0189s0028, Kalax.0190s0037, Kalax.0191s0055, Kalax.0194s0043, Kalax.0195s0053, Kalax.0196s0042, Kalax.0196s0102, Kalax.0197s0030, Kalax.0199s0025, Kalax.0200s0037, Kalax.0201s0056, Kalax.0202s0008, Kalax.0204s0031, Kalax.0207s0012, Kalax.0209s0003, Kalax.0210s0060,
Kalax.0210s0061, Kalax.0211s0039, Kalax.0214s0017, Kalax.0219s0036, Kalax.0220s0008, Kalax.0221s0022, Kalax.0226s0017, Kalax.0229s0014, Kalax.0230s0055, Kalax.0232s0050, Kalax.0233s0034, Kalax.0234s0021, Kalax.0234s0051, Kalax.0238s0042, Kalax.0239s0007, Kalax.0239s0038, Kalax.0239s0045, Kalax.0240s0016, Kalax.0241s0038, Kalax.0242s0017, Kalax.0243s0025, Kalax.0246s0026, Kalax.0248s0043, Kalax.0249s0027, Kalax.0253s0034,
Kalax.0255s0039, Kalax.0256s0036, Kalax.0258s0023, Kalax.0258s0087, Kalax.0259s0022, Kalax.0260s0038, Kalax.0261s0005, Kalax.0262s0025, Kalax.0262s0044, Kalax.0263s0025, Kalax.0263s0070, Kalax.0266s0042, Kalax.0267s0004, Kalax.0270s0029, Kalax.0272s0038, Kalax.0275s0034, Kalax.0278s0011, Kalax.0280s0011, Kalax.0280s0012, Kalax.0280s0038, Kalax.0282s0004, Kalax.0282s0007, Kalax.0282s0028, Kalax.0285s0039, Kalax.0287s0030,
Kalax.0289s0010, Kalax.0289s0028, Kalax.0290s0006, Kalax.0294s0022, Kalax.0298s0012, Kalax.0298s0049, Kalax.0299s0004, Kalax.0299s0033, Kalax.0299s0035, Kalax.0300s0017, Kalax.0303s0045, Kalax.0305s0009, Kalax.0305s0011, Kalax.0307s0014, Kalax.0307s0043, Kalax.0309s0028, Kalax.0310s0005, Kalax.0310s0056, Kalax.0310s0057, Kalax.0314s0010, Kalax.0315s0012, Kalax.0316s0021, Kalax.0317s0007, Kalax.0319s0032, Kalax.0322s0010,
Kalax.0322s0011, Kalax.0322s0024, Kalax.0326s0001, Kalax.0326s0002, Kalax.0328s0009, Kalax.0329s0033, Kalax.0329s0046, Kalax.0332s0031, Kalax.0333s0029, Kalax.0333s0039, Kalax.0335s0048, Kalax.0336s0033, Kalax.0338s0001, Kalax.0340s0018, Kalax.0341s0046, Kalax.0345s0024, Kalax.0349s0012, Kalax.0350s0002, Kalax.0350s0024, Kalax.0352s0034, Kalax.0352s0035, Kalax.0355s0008, Kalax.0355s0024, Kalax.0360s0032, Kalax.0361s0019,
Kalax.0361s0033, Kalax.0361s0037, Kalax.0362s0011, Kalax.0363s0026, Kalax.0363s0028, Kalax.0363s0042, Kalax.0364s0029, Kalax.0366s0002, Kalax.0366s0029, Kalax.0368s0011, Kalax.0370s0017, Kalax.0371s0039, Kalax.0371s0053, Kalax.0371s0055, Kalax.0375s0009, Kalax.0377s0059, Kalax.0379s0001, Kalax.0380s0016, Kalax.0385s0010, Kalax.0385s0050, Kalax.0392s0020, Kalax.0393s0005, Kalax.0393s0024, Kalax.0396s0002, Kalax.0396s0032,
Kalax.0397s0002, Kalax.0399s0018, Kalax.0399s0046, Kalax.0401s0004, Kalax.0402s0030, Kalax.0405s0018, Kalax.0408s0028, Kalax.0412s0026, Kalax.0414s0005, Kalax.0415s0019, Kalax.0417s0031, Kalax.0419s0007, Kalax.0425s0001, Kalax.0425s0011, Kalax.0427s0002, Kalax.0427s0003, Kalax.0428s0023, Kalax.0428s0026, Kalax.0429s0019, Kalax.0431s0019, Kalax.0444s0022, Kalax.0444s0023, Kalax.0444s0025, Kalax.0445s0010, Kalax.0446s0035,
Kalax.0449s0029, Kalax.0450s0020, Kalax.0451s0027, Kalax.0461s0008, Kalax.0462s0011, Kalax.0464s0008, Kalax.0464s0015, Kalax.0464s0033, Kalax.0467s0009, Kalax.0470s0002, Kalax.0471s0007, Kalax.0478s0009, Kalax.0478s0023, Kalax.0479s0012, Kalax.0483s0010, Kalax.0486s0004, Kalax.0491s0034, Kalax.0502s0018, Kalax.0503s0034, Kalax.0503s0035, Kalax.0504s0002, Kalax.0507s0019, Kalax.0508s0019, Kalax.0509s0005, Kalax.0509s0021,
Kalax.0510s0013, Kalax.0510s0030, Kalax.0512s0019, Kalax.0513s0020, Kalax.0514s0036, Kalax.0515s0014, Kalax.0515s0023, Kalax.0520s0012, Kalax.0522s0024, Kalax.0526s0028, Kalax.0527s0023, Kalax.0530s0005, Kalax.0530s0036, Kalax.0535s0022, Kalax.0536s0024, Kalax.0540s0023, Kalax.0541s0022, Kalax.0548s0007, Kalax.0554s0015, Kalax.0559s0012, Kalax.0560s0009, Kalax.0566s0004, Kalax.0566s0016, Kalax.0568s0003, Kalax.0572s0023,
Kalax.0572s0024, Kalax.0578s0008, Kalax.0579s0028, Kalax.0581s0016, Kalax.0592s0005, Kalax.0592s0006, Kalax.0602s0019, Kalax.0605s0021, Kalax.0607s0015, Kalax.0608s0001, Kalax.0608s0017, Kalax.0608s0029, Kalax.0632s0010, Kalax.0634s0026, Kalax.0637s0017, Kalax.0638s0012, Kalax.0646s0017, Kalax.0646s0023, Kalax.0646s0027, Kalax.0651s0010, Kalax.0655s0013, Kalax.0655s0014, Kalax.0655s0021, Kalax.0658s0001, Kalax.0660s0021,
Kalax.0660s0022, Kalax.0661s0008, Kalax.0661s0009, Kalax.0661s0021, Kalax.0661s0029, Kalax.0667s0005, Kalax.0669s0031, Kalax.0670s0030, Kalax.0670s0032, Kalax.0670s0033, Kalax.0677s0020, Kalax.0683s0007, Kalax.0698s0017, Kalax.0703s0005, Kalax.0706s0020, Kalax.0709s0005, Kalax.0722s0022, Kalax.0726s0008, Kalax.0730s0005, Kalax.0731s0007, Kalax.0732s0008, Kalax.0733s0011, Kalax.0741s0009, Kalax.0745s0018, Kalax.0746s0017,
Kalax.0754s0004, Kalax.0773s0004, Kalax.0776s0016, Kalax.0776s0019, Kalax.0778s0007, Kalax.0781s0007, Kalax.0783s0022, Kalax.0784s0003, Kalax.0793s0009, Kalax.0794s0009, Kalax.0801s0012, Kalax.0814s0008, Kalax.0821s0013, Kalax.0827s0002, Kalax.0830s0001, Kalax.0835s0005, Kalax.0835s0023, Kalax.0836s0003, Kalax.0836s0012, Kalax.0839s0012, Kalax.0845s0011, Kalax.0856s0004, Kalax.0856s0013, Kalax.0856s0015, Kalax.0860s0010,
Kalax.0872s0014, Kalax.0872s0019, Kalax.0873s0008, Kalax.0887s0002, Kalax.0895s0008, Kalax.0899s0010, Kalax.0903s0005, Kalax.0906s0011, Kalax.0913s0009, Kalax.0921s0007, Kalax.0921s0008, Kalax.0928s0009, Kalax.0931s0007, Kalax.0935s0011, Kalax.0938s0008, Kalax.0938s0015, Kalax.0941s0002, Kalax.0942s0006, Kalax.0959s0005, Kalax.0964s0002, Kalax.0964s0003, Kalax.0984s0007, Kalax.0987s0011, Kalax.1016s0009, Kalax.1020s0001,
Kalax.1020s0008, Kalax.1025s0014, Kalax.1033s0001, Kalax.1062s0002, Kalax.1062s0003, Kalax.1064s0007, Kalax.1074s0010, Kalax.1074s0013, Kalax.1084s0002, Kalax.1107s0009, Kalax.1139s0006, Kalax.1139s0007, Kalax.1148s0003, Kalax.1148s0004, Kalax.1163s0001, Kalax.1165s0008, Kalax.1167s0007, Kalax.1170s0003, Kalax.1182s0014, Kalax.1190s0004, Kalax.1194s0008, Kalax.1200s0001, Kalax.1200s0007, Kalax.1203s0004, Kalax.1204s0004,
Kalax.1204s0009, Kalax.1214s0002, Kalax.1231s0006, Kalax.1276s0001, Kalax.1276s0002, Kalax.1281s0004, Kalax.1285s0005, Kalax.1301s0007, Kalax.1302s0011, Kalax.1324s0004, Kalax.1325s0009, Kalax.1325s0010, Kalax.1339s0004, Kalax.1351s0005, Kalax.1351s0006, Kalax.1353s0003, Kalax.1358s0002, Kalax.1383s0001, Kalax.1383s0004, Kalax.1383s0006, Kalax.1401s0002, Kalax.1401s0005, Kalax.1401s0007, Kalax.1419s0004, Kalax.1424s0001,
Kalax.1427s0001, Kalax.1442s0004, Kalax.1493s0008, Kalax.1510s0001, Kalax.1541s0003, Kalax.1556s0003, Kalax.1556s0005, Kalax.1601s0002, Kalax.1606s0002, Kalax.1627s0002, Kalax.1667s0003, Kalax.1803s0001, Kalax.1817s0003, Kalax.2069s0001
